# Amino acid metabolism > aspartate group amino acid biosynthesis > asparagine > omega-amidase

Organism: Zea mays
Source: MapMan bin assignment (MapMan store resource 537)

Genes assigned to this bin (2):
- LOC100279870 (uncharacterized LOC100279870)
- LOC100280276 (uncharacterized LOC100280276)

Identifier: 4.2.1.4
Parent bin: Amino acid metabolism > aspartate group amino acid biosynthesis > asparagine
